Pathway: Homologous recombination - Actinomyces sp. Chiba101
KEGG pathway actc03440
Organism: Actinomyces sp. Chiba101 (Prokaryotes > Bacteria > Actinomycetota > Actinomyces)
The steps and any description are KEGG's general ones. This genome's genes are matched to them by orthology.
Class: Genetic Information Processing > Replication and repair

[Genes]
* CHIBA101_1679: hypothetical protein [K03111]
* CHIBA101_2380: single-stranded DNA-binding protein [K03111]
* CHIBA101_0002: DNA replication and repair protein RecF [K03629]
* CHIBA101_1061: DNA repair protein RecO [K03584]
* CHIBA101_0164: recombination protein recR [K06187]
* CHIBA101_1602: recombinase
* CHIBA101_1360: crossover junction endodeoxyribonuclease [K03550]
* CHIBA101_1359: Holliday junction DNA helicase RuvB [K03551; EC 5.6.2.4]
* CHIBA101_1361: crossover junction endodeoxyribonuclease RuvC [K01159; EC 3.1.21.10]
* CHIBA101_1560: DNA helicase RecG [K03655; EC 5.6.2.4]
* CHIBA101_2331: hypothetical protein [K03655; EC 5.6.2.4]
* CHIBA101_0995: DNA polymerase III, alpha subunit [K02337; EC 2.7.7.7]
* CHIBA101_0001: DNA-directed DNA polymerase III beta subunit, DnaN [K02338; EC 2.7.7.7]
* CHIBA101_0163: DNA polymerase III, gamma/tau subunit DnaX [K02343; EC 2.7.7.7]
* CHIBA101_1020: DNA polymerase III, delta subunit [K02340; EC 2.7.7.7]
* CHIBA101_0273: DNA polymerase III, delta' subunit [K02341; EC 2.7.7.7]
* CHIBA101_0335: exonuclease [K02342; EC 2.7.7.7]
* CHIBA101_0651: exonuclease [K02342; EC 2.7.7.7]
* CHIBA101_1089: GIY-YIG catalytic domain protein [K02342; EC 2.7.7.7]
* CHIBA101_1288: primosomal protein N' [K04066; EC 5.6.2.4]
